Organism: Pseudomonas prosekii. Proteins placed by automatic annotation (unreviewed entries).

Sub-pathway: dUMP from dCTP (dUTP route)
Step 1 of 2: dCTP deaminase (EC 3.5.4.13). Genes: dcd (CS078_11555, A0A1H1RMW1)
  dCTP + H2O + H(+) = dUTP + NH4(+) [RHEA:22680]
Step 2 of 2: dUTP diphosphatase (EC 3.6.1.23). Genes: dut (CS078_01575, A0A1H1WQB9)
  dUTP + H2O = dUMP + diphosphate + H(+) [RHEA:10248]

Pathway: dUMP biosynthesis (pyrimidine metabolism) in Pseudomonas prosekii.
